Glycine biosynthesis in Comamonas kerstersii

Class: Amino-acid biosynthesis. Proteins placed by automatic annotation (unreviewed entries).

Sub-pathway: glycine from L-serine
Step 1 of 1: glycine hydroxymethyltransferase (EC 2.1.2.1). Genes: glyA (AS359_09755, A0A0W7Z119)
  (6R)-5,10-methylene-5,6,7,8-tetrahydrofolate + glycine + H2O = (6S)-5,6,7,8-tetrahydrofolate + L-serine [RHEA:15481]
